EMBL GEMs Trueperella bernardiae LCDC 89 0504: Arginine and proline metabolism
Organism: Trueperella bernardiae LCDC 89 0504
15 reactions and 13 genes.
The model file names no subsystems; reactions are grouped by the subsystem or pathway that their identifiers have in BiGG, VMH, KEGG or MetaCyc, so a group may be only a fragment of its pathway.

1. Acetylornithine deacetylase (ACODA), EC 3.5.1.16
   N2-Acetyl-L-ornithine + H2O → Acetate + Ornithine  (cytosol)
   Genes: QPC17_RS04640 [WP_062612590_1]

2. Ornithine carbamoyltransferase (OCBT), EC 2.1.3.3
   Carbamoyl phosphate + Ornithine ⇌ L-Citrulline + H+ + Phosphate  (cytosol)
   Genes: argF [WP_062613842_1]

3. Argininosuccinate synthase (ARGSS), EC 6.3.4.5
   L-Aspartate + ATP + L-Citrulline → AMP + N(omega)-(L-Arginino)succinate + H+ + Diphosphate  (cytosol)
   Genes: WP_062613839.1

4. Argininosuccinate lyase (ARGSL), EC 4.3.2.1
   N(omega)-(L-Arginino)succinate ⇌ L-Arginine + Fumarate  (cytosol)
   Genes: WP_062613844.1

5. Ornithine cyclodeaminase (ORNCD), EC 4.3.1.12
   Ornithine → Ammonium + L-Proline  (cytosol)
   Genes: WP_062613980.1

6. Proline dehydrogenase (PROD2), EC 1.5.99.8
   Flavin adenine dinucleotide oxidized + L-Proline → 1-Pyrroline-5-carboxylate + Flavin adenine dinucleotide reduced + H+  (cytosol)
   Genes: WP_062614013.1

7. 1-pyrroline-5-carboxylate dehydrogenase (P5CD), EC 1.5.1.12
   1-Pyrroline-5-carboxylate + 2 H2O + Nicotinamide adenine dinucleotide → L-Glutamate + H+ + Nicotinamide adenine dinucleotide - reduced  (cytosol)
   Genes: WP_062614013.1

8. N-acetylglutamate synthase (ACGS), EC 2.3.1.1
   Acetyl-CoA + L-Glutamate → N-Acetyl-L-glutamate + Coenzyme A + H+  (cytosol)
   Genes: WP_062613340.1 or WP_062613837.1

9. Acetylglutamate kinase (ACGK), EC 2.7.2.8
   N-Acetyl-L-glutamate + ATP → N-Acetyl-L-glutamyl 5-phosphate + ADP  (cytosol)
   Genes: WP_062613861.1

10. N-acetyl-g-glutamyl-phosphate reductase (AGPR), EC 1.2.1.38
   N-Acetyl-L-glutamate 5-semialdehyde + Nicotinamide adenine dinucleotide phosphate + Phosphate ⇌ N-Acetyl-L-glutamyl 5-phosphate + H+ + Nicotinamide adenine dinucleotide phosphate - reduced  (cytosol)
   Genes: WP_062613836.1

11. Pyrroline-5-carboxylate reductase (P5CR), EC 1.5.1.2
   1-Pyrroline-5-carboxylate + 2 H+ + Nicotinamide adenine dinucleotide phosphate - reduced → Nicotinamide adenine dinucleotide phosphate + L-Proline  (cytosol)
   Genes: WP_068538449.1

12. Pyrroline-5-carboxylate reductase(nadh) (P5CRx), EC 1.5.99.8
   1-Pyrroline-5-carboxylate + 2 H+ + Nicotinamide adenine dinucleotide - reduced → Nicotinamide adenine dinucleotide + L-Proline  (cytosol)
   Genes: WP_068538449.1

13. Carbamoyl-phosphate synthase (glutamine-hydrolysing) (CBPS), EC 6.3.5.5
   2 ATP + L-Glutamine + H2O + Bicarbonate → 2 ADP + Carbamoyl phosphate + L-Glutamate + 2 H+ + Phosphate  (cytosol)
   Genes: WP_062612443.1 or WP_082661072.1

14. N-acetylornithine deacetylase (NACODA)
   N-Acetyl-L-glutamate 5-semialdehyde + H2O → Acetate + L-Glutamate 5-semialdehyde  (cytosol)
   Genes: QPC17_RS04640 [WP_062612590_1]

15. L-glutamate 5-semialdehyde dehydratase (spontaneous) (G5SADs)
   L-Glutamate 5-semialdehyde → 1-Pyrroline-5-carboxylate + H+ + H2O  (cytosol)
   Genes: none (spontaneous)

Genes: WP_062613861.1, WP_062613340.1, WP_062613837.1, QPC17_RS04640, WP_062613836.1, WP_062613844.1, WP_062613839.1, WP_062612443.1, WP_082661072.1, argF, WP_062613980.1, WP_062614013.1, WP_068538449.1